Fatty acid oxidation in Anaerovorax odorimutans DSM 5092
Subsystem of AGORA2 Anaerovorax odorimutans DSM 5092, a genome-scale metabolic model of Anaerovorax odorimutans DSM 5092, version 2.01. It holds 8 reactions and 4 genes.

1. acetyl-CoA C-acyltransferase (butanoyl-CoA) (r) (ACACT2r), EC 2.3.1.16
   Acetyl-CoA + Butanoyl-CoA ⇌ 3-Oxohexanoyl-CoA + CoA  (cytosol)
   Genes: K292_RS0114480 or K292_RS0114480

2. acetyl-CoA C-acyltransferase (hexanoyl-CoA) (r) (ACACT3r), EC 2.3.1.16
   Acetyl-CoA + Hexanoyl-CoA (n-C6:0CoA) ⇌ 3-Oxooctanoyl-CoA + CoA  (cytosol)
   Genes: K292_RS0114480

3. acetyl-CoA C-acyltransferase (octanoyl-CoA) (r) (ACACT4r), EC 2.3.1.16
   Acetyl-CoA + Octanoyl-CoA (n-C8:0CoA) ⇌ 3-Oxodecanoyl-CoA + CoA  (cytosol)
   Genes: K292_RS0114480

4. acetyl-CoA C-acyltransferase (decanoyl-CoA) (r) (ACACT5r), EC 2.3.1.16
   Acetyl-CoA + Decanoyl-CoA (n-C10:0CoA) ⇌ 3-Oxododecanoyl-CoA + CoA  (cytosol)
   Genes: K292_RS0114480

5. acetyl-CoA C-acyltransferase (dodecanoyl-CoA) (r) (ACACT6r), EC 2.3.1.16
   Acetyl-CoA + Dodecanoyl-CoA (n-C12:0CoA) ⇌ 3-Oxotetradecanoyl-CoA + CoA  (cytosol)
   Genes: K292_RS0114480

6. acetyl-CoA C-acyltransferase (tetradecanoyl-CoA) (r) (ACACT7r), EC 2.3.1.16
   Acetyl-CoA + Tetradecanoyl-CoA (n-C14:0CoA) ⇌ 3-oxopalmitoyl-CoA(4-) + CoA  (cytosol)
   Genes: K292_RS0114480

7. Acetyl Coenzyme A Acp Transacylase (ACOATA), EC 2.3.1.38
   acyl carrier protein + Acetyl-CoA ⇌ Acetyl-ACP + CoA  (cytosol)
   Genes: K292_RS0114140 and K292_RS0114160

8. Malonyl Coenzyme A-Acp Transacylase (MCOATA), EC 2.3.1.85
   acyl carrier protein + Malonyl-CoA ⇌ CoA + Malonyl-[acyl-carrier protein]  (cytosol)
   Genes: K292_RS17340

Genes: K292_RS0114480, K292_RS0114140, K292_RS0114160, K292_RS17340